Glycogen biosynthesis in Thiothrix caldifontis

Class: Glycan biosynthesis. Proteins placed by automatic annotation (unreviewed entries).

Member: glucose-1-phosphate adenylyltransferase (EC 2.7.7.27). Genes: glgC (SAMN05660964_01881, A0A1H4C6K1), glgC (SAMN05660964_02979, A0A1H4FKU1)
  alpha-D-glucose 1-phosphate + ATP + H(+) = ADP-alpha-D-glucose + diphosphate [RHEA:12120]
Member: starch synthase (EC 2.4.1.21). Genes: glgA (SAMN05660964_02975, A0A1H4FKK9)
  [(1->4)-alpha-D-glucosyl](n) + ADP-alpha-D-glucose = [(1->4)-alpha-D-glucosyl](n+1) + ADP + H(+) [RHEA:18189]
Other members. Genes: glgB (SAMN05660964_02976, A0A1H4FKM6)
